# Sulfur metabolism - Marinomonas foliarum
KEGG pathway mfoi00920
Organism: Marinomonas foliarum (Prokaryotes > Bacteria > other Gammaproteobacteria > Marinomonas)
Derived from the reference map by orthology, which does not show that the pathway is active here.
Class: Metabolism > Energy metabolism

Cysteine biosynthesis, serine => cysteine (module M00021, complete in this genome)
Step 1: L-Serine => O-Acetyl-L-serine. L-Serine + Acetyl-CoA <=> O-Acetyl-L-serine + CoA (R00586, EC 2.3.1.30). Catalysed by serine O-acetyltransferase: cysE (JSY38_14420).
Step 2: O-Acetyl-L-serine + Hydrogen sulfide => L-Cysteine. O-Acetyl-L-serine + Hydrogen sulfide <=> L-Cysteine + Acetate (R00897, EC 2.5.1.47). Catalysed by cysteine synthase: cysK (JSY38_17660).

Dimethylsulfoniopropionate (DMSP) degradation, demethylation pathway, DMSP => methanethiol (module M00990, partly present)
Step 1: S,S-Dimethyl-beta-propiothetin => 3-(Methylthio)propanoate. Reaction R10333. No gene is listed for this step.
Step 2: 3-(Methylthio)propanoate => 3-(Methylthio)propanoyl-CoA. Reaction R10820. No gene is listed for this step.
Step 3: 3-(Methylthio)propanoyl-CoA => 3-(Methylthio)acryloyl-CoA. 3-(Methylthio)propanoyl-CoA + Acceptor <=> 3-(Methylthio)acryloyl-CoA + Reduced acceptor (R11130, EC 1.3.99.41). Catalysed by 3-(methylsulfanyl)propanoyl-CoA dehydrogenase: JSY38_00835, JSY38_03265, JSY38_15850.
Step 4: 3-(Methylthio)acryloyl-CoA => Methanethiol + Acetaldehyde. 3-(Methylthio)acryloyl-CoA + 2 H2O <=> Acetaldehyde + Methanethiol + CoA + CO2 (R10936, EC 4.2.1.155). Catalysed by (methylthio)acryloyl-CoA hydratase: JSY38_15840.

Further reactions
Sulfate <=> Adenylyl sulfate. ATP + Sulfate <=> Diphosphate + Adenylyl sulfate (R00529, EC 2.7.7.4). Catalysed by sulfate adenylyltransferase subunit 1: cysN (JSY38_00355); sulfate adenylyltransferase subunit 2: cysD (JSY38_00350).
3'-Phosphoadenylyl sulfate => Sulfite. Thioredoxin + 3'-Phosphoadenylyl sulfate <=> Thioredoxin disulfide + Sulfite + Adenosine 3',5'-bisphosphate (R02021, EC 1.8.4.8). Catalysed by phosphoadenosine phosphosulfate reductase: JSY38_02180.
Sulfite <=> Hydrogen sulfide. Hydrogen sulfide + 3 NADP+ + 3 H2O <=> Sulfite + 3 NADPH + 3 H+ (R00858, EC 1.8.1.2). Catalysed by sulfite reductase (NADPH) hemoprotein beta-component: JSY38_01180.
3'-Phosphoadenylyl sulfate => Adenylyl sulfate. 3'-Phosphoadenylyl sulfate + H2O <=> Adenylyl sulfate + Orthophosphate (R00508, EC 3.1.3.7). Catalysed by 3'(2'), 5'-bisphosphate nucleotidase: cysQ (JSY38_09430).
O-Succinyl-L-homoserine + Hydrogen sulfide => Succinate + L-Homocysteine. O-Succinyl-L-homoserine + Hydrogen sulfide <=> L-Homocysteine + Succinate (R01288, EC 2.5.1.-). Catalysed by O-succinylhomoserine sulfhydrylase: JSY38_18170.
Hydrogen sulfide => Polysulfide. n Hydrogen sulfide + n Quinone <=> Polysulfide + n Hydroquinone (R10152, EC 1.8.5.4). Catalysed by sulfide:quinone oxidoreductase: JSY38_15600.
Thiosulfate => Sulfite. Thiosulfate + Cyanide ion <=> Sulfite + Thiocyanate (R01931, EC 2.8.1.1). Catalysed by thiosulfate/3-mercaptopyruvate sulfurtransferase: JSY38_14015; thiosulfate sulfurtransferase: glpE (JSY38_13530).
L-Homoserine => O-Succinyl-L-homoserine. Succinyl-CoA + L-Homoserine <=> CoA + O-Succinyl-L-homoserine (R01777, EC 2.3.1.46). Catalysed by homoserine O-acetyltransferase/O-succinyltransferase: JSY38_08590.

Other genes on the map
cysP (JSY38_11530): thiosulfate ABC transporter substrate-binding protein CysP [K02048]
cysT (JSY38_11525): sulfate/thiosulfate ABC transporter permease CysT [K02046]
cysW (JSY38_11520): sulfate ABC transporter permease subunit CysW [K02047]
JSY38_11515: TOBE-like domain-containing protein [K02045; EC 7.3.2.3]
tauA (JSY38_11925): taurine ABC transporter substrate-binding protein [K15551]
JSY38_11920: ABC transporter permease subunit [K15552]
JSY38_11915: ATP-binding cassette domain-containing protein [K10831; EC 7.6.2.7]

Modules complete in this genome
Cysteine biosynthesis, serine => cysteine (M00021)
